Pathway: Glycolysis / Gluconeogenesis - Myotis brandtii (Brandt's bat)
KEGG pathway myb00010
Organism: Myotis brandtii (Brandt's bat) (Eukaryotes > Animals > Mammals > Chiroptera)
Projected from a reference pathway through KEGG orthologs, so not all of it need apply to this organism.
Class: Metabolism > Carbohydrate metabolism

Glycolysis is the process of converting glucose into pyruvate and generating small amounts of ATP (energy) and NADH (reducing power). It is a central pathway that produces important precursor metabolites: six-carbon compounds of glucose-6P and fructose-6P and three-carbon compounds of glycerone-P, glyceraldehyde-3P, glycerate-3P, phosphoenolpyruvate, and pyruvate. Acetyl-CoA, another important precursor metabolite, is produced by oxidative decarboxylation of pyruvate. When the enzyme genes of this pathway are examined in completely sequenced genomes, the reaction steps of three-carbon compounds from glycerone-P to pyruvate form a conserved core module, which is found in almost all organisms and which sometimes contains operon structures in bacterial genomes. Gluconeogenesis is a synthesis pathway of glucose from noncarbohydrate precursors. It is essentially a reversal of glycolysis with minor variations of alternative paths.

[Glycolysis (Embden-Meyerhof pathway), glucose => pyruvate (module M00001, complete in this genome)]
Step 1: alpha-D-Glucose => alpha-D-Glucose 6-phosphate. ATP + alpha-D-Glucose <=> ADP + alpha-D-Glucose 6-phosphate (R01786, EC 2.7.1.1, 2.7.1.2). Catalysed by hexokinase: HK1 (102243213), HK2 (102246049), HK3 (102259488), HKDC1 (102263651); glucokinase: GCK (102261259). Alternatively: alpha-D-Glucose + ADP <=> alpha-D-Glucose 6-phosphate + AMP (R09085, EC 2.7.1.147). Catalysed by ADP-dependent glucokinase: ADPGK (102260287).
Step 2: alpha-D-Glucose 6-phosphate <=> D-Fructose 6-phosphate (R13199, EC 5.3.1.9). Catalysed by glucose-6-phosphate isomerase: GPI (102257890).
Step 3: D-Fructose 6-phosphate => D-Fructose 1,6-bisphosphate. ATP + D-Fructose 6-phosphate <=> ADP + D-Fructose 1,6-bisphosphate (R00756, EC 2.7.1.11). Catalysed by 6-phosphofructokinase 1: PFKM (102253839), PFKP (102259510), PFKL (102260571).
Step 4: D-Fructose 1,6-bisphosphate <=> Glycerone phosphate + D-Glyceraldehyde 3-phosphate (R01068, EC 4.1.2.13). Catalysed by fructose-bisphosphate aldolase, class I: ALDOC (102242481), ALDOB (102248786), 102256526, ALDOA (102256561).
Step 5: Glycerone phosphate <=> D-Glyceraldehyde 3-phosphate. D-Glyceraldehyde 3-phosphate <=> Glycerone phosphate (R01015, EC 5.3.1.1). Catalysed by triosephosphate isomerase (TIM): TPI1 (102260642), 102263441.
Step 6: D-Glyceraldehyde 3-phosphate <=> 3-Phospho-D-glyceroyl phosphate. D-Glyceraldehyde 3-phosphate + Orthophosphate + NAD+ <=> 3-Phospho-D-glyceroyl phosphate + NADH + H+ (R01061, EC 1.2.1.12). Catalysed by glyceraldehyde 3-phosphate dehydrogenase (phosphorylating): 102239814, 102243306, GAPDH (102245543), 102248429, 102250073, 102250966, 102251121, 102256451, 102262029; glyceraldehyde-3-phosphate dehydrogenase (phosphorylating), spermatogenic: 102251554, GAPDHS (102259967).
Step 7: 3-Phospho-D-glyceroyl phosphate <=> 3-Phospho-D-glycerate. ATP + 3-Phospho-D-glycerate <=> ADP + 3-Phospho-D-glyceroyl phosphate (R01512, EC 2.7.2.3). Catalysed by phosphoglycerate kinase: PGK1 (102249052), PGK2 (102254255).
Step 8: 3-Phospho-D-glycerate <=> 2-Phospho-D-glycerate. 2-Phospho-D-glycerate <=> 3-Phospho-D-glycerate (R01518, EC 5.4.2.11). Catalysed by 2,3-bisphosphoglycerate-dependent phosphoglycerate mutase: 102249223, PGAM2 (102252281), PGAM1 (102263497); bisphosphoglycerate/phosphoglycerate mutase: BPGM (102254057).
Step 9: 2-Phospho-D-glycerate <=> Phosphoenolpyruvate. 2-Phospho-D-glycerate <=> Phosphoenolpyruvate + H2O (R00658, EC 4.2.1.11). Catalysed by enolase 1/2/3: ENO3 (102240806), ENO2 (102258349), ENO1 (102263948), 102264180; enolase 4: ENO4 (102240588).
Step 10: Phosphoenolpyruvate => Pyruvate. ATP + Pyruvate <=> ADP + Phosphoenolpyruvate (R00200, EC 2.7.1.40). Catalysed by pyruvate kinase: PKM (102250192); pyruvate kinase isozymes R/L: PKLR (102255792).

[Gluconeogenesis, oxaloacetate => fructose-6P (module M00003, complete in this genome)]
Step 1: Oxaloacetate => Phosphoenolpyruvate. GTP + Oxaloacetate <=> GDP + Phosphoenolpyruvate + CO2 (R00431, EC 4.1.1.32). Catalysed by phosphoenolpyruvate carboxykinase (GTP): PCK2 (102256852), PCK1 (102262025). Alternatively: ITP + Oxaloacetate <=> IDP + Phosphoenolpyruvate + CO2 (R00726, EC 4.1.1.32). Catalysed by phosphoenolpyruvate carboxykinase (GTP): PCK2, PCK1.
Step 2: Phosphoenolpyruvate <=> 2-Phospho-D-glycerate. Reaction R00658 (ENO3, ENO2, ENO1, 102264180, ENO4), as in step 9 of module M00001.
Step 3: 2-Phospho-D-glycerate <=> 3-Phospho-D-glycerate. Reaction R01518 (102249223, PGAM2, PGAM1, BPGM), as in step 8 of module M00001.
Step 4: 3-Phospho-D-glycerate <=> 3-Phospho-D-glyceroyl phosphate. Reaction R01512 (PGK1, PGK2), as in step 7 of module M00001.
Step 5: 3-Phospho-D-glyceroyl phosphate <=> D-Glyceraldehyde 3-phosphate. Reaction R01061 (102239814, 102243306, GAPDH, 102248429, 102250073, 102250966, 102251121, 102256451, 102262029, 102251554, GAPDHS), as in step 6 of module M00001.
Step 6: D-Glyceraldehyde 3-phosphate <=> Glycerone phosphate. Reaction R01015 (TPI1, 102263441), as in step 5 of module M00001.
Step 7: Glycerone phosphate + D-Glyceraldehyde 3-phosphate <=> D-Fructose 1,6-bisphosphate. Reaction R01068 (ALDOC, ALDOB, 102256526, ALDOA), as in step 4 of module M00001.
Step 8: D-Fructose 1,6-bisphosphate => D-Fructose 6-phosphate. D-Fructose 1,6-bisphosphate + H2O <=> D-Fructose 6-phosphate + Orthophosphate (R00762, EC 3.1.3.11). Catalysed by fructose-1,6-bisphosphatase I: FBP2 (102252217), FBP1 (102252805), 102259613.

[Pyruvate oxidation, pyruvate => acetyl-CoA (module M00307, complete in this genome)]
Step 1: Pyruvate + Thiamin diphosphate => 2-(alpha-Hydroxyethyl)thiamine diphosphate. Pyruvate + Thiamin diphosphate <=> 2-(alpha-Hydroxyethyl)thiamine diphosphate + CO2 (R00014, EC 1.2.4.1). Catalysed by pyruvate dehydrogenase E1 component subunit alpha: PDHA1 (102244834), PDHA2 (102254743), 102263280; pyruvate dehydrogenase E1 component subunit beta: PDHB (102259708).
Step 2: 2-(alpha-Hydroxyethyl)thiamine diphosphate + Enzyme N6-(lipoyl)lysine <=> [Dihydrolipoyllysine-residue acetyltransferase] S-acetyldihydrolipoyllysine + Thiamin diphosphate (R03270, EC 1.2.4.1). Catalysed by pyruvate dehydrogenase E1 component subunit alpha: PDHA1, PDHA2, 102263280; pyruvate dehydrogenase E1 component subunit beta: PDHB.
Step 3: [Dihydrolipoyllysine-residue acetyltransferase] S-acetyldihydrolipoyllysine <=> Acetyl-CoA + Enzyme N6-(dihydrolipoyl)lysine. Acetyl-CoA + Enzyme N6-(dihydrolipoyl)lysine <=> CoA + [Dihydrolipoyllysine-residue acetyltransferase] S-acetyldihydrolipoyllysine (R02569, EC 2.3.1.12). Catalysed by pyruvate dehydrogenase E2 component (dihydrolipoyllysine-residue acetyltransferase): DLAT (102259633).
Alternative to steps 1-3: Pyruvate => Acetyl-CoA. Pyruvate + CoA + NAD+ <=> Acetyl-CoA + CO2 + NADH + H+ (R00209, EC 1.2.1.104). Catalysed by pyruvate dehydrogenase E1 component subunit alpha: PDHA1, PDHA2, 102263280; pyruvate dehydrogenase E1 component subunit beta: PDHB; dihydrolipoyl dehydrogenase: DLD (102251262); pyruvate dehydrogenase E2 component (dihydrolipoyllysine-residue acetyltransferase): DLAT.
Step 4: Enzyme N6-(dihydrolipoyl)lysine <=> Enzyme N6-(lipoyl)lysine. Enzyme N6-(dihydrolipoyl)lysine + NAD+ <=> Enzyme N6-(lipoyl)lysine + NADH + H+ (R07618, EC 1.8.1.4). Catalysed by dihydrolipoyl dehydrogenase: DLD.

[Further reactions]
alpha-D-Glucose <=> beta-D-Glucose (R01602, EC 5.1.3.3). Catalysed by aldose 1-epimerase: GALM (102247053).
beta-D-Glucose => beta-D-Glucose 6-phosphate. ATP + beta-D-Glucose <=> ADP + beta-D-Glucose 6-phosphate (R01600, EC 2.7.1.1, 2.7.1.2). Catalysed by hexokinase: HK1, HK2, HK3, HKDC1; glucokinase: GCK.
beta-D-Glucose <=> beta-D-Glucose 6-phosphate. beta-D-Glucose + ADP <=> beta-D-Glucose 6-phosphate + AMP (R09086, EC 2.7.1.147). Catalysed by ADP-dependent glucokinase: ADPGK.
alpha-D-Glucose 6-phosphate => alpha-D-Glucose. alpha-D-Glucose 6-phosphate + H2O <=> alpha-D-Glucose + Orthophosphate (R01788, EC 3.1.3.9). Catalysed by glucose-6-phosphatase: G6PC3 (102247442), G6PC2 (102248370), G6PC1 (102253613).
alpha-D-Glucose 6-phosphate <=> beta-D-Glucose 6-phosphate (R02739, EC 5.3.1.9). Catalysed by glucose-6-phosphate isomerase: GPI.
alpha-D-Glucose 6-phosphate <=> beta-D-Fructose 6-phosphate (R02740, EC 5.3.1.9). Catalysed by glucose-6-phosphate isomerase: GPI.
3-Phospho-D-glyceroyl phosphate <=> 2,3-Bisphospho-D-glycerate (R01662, EC 5.4.2.4). Catalysed by bisphosphoglycerate/phosphoglycerate mutase: BPGM.
2,3-Bisphospho-D-glycerate <=> 3-Phospho-D-glycerate. 2,3-Bisphospho-D-glycerate + Protein histidine <=> 3-Phospho-D-glycerate + Protein N(tau)-phospho-L-histidine (R01516, EC 5.4.2.11). Catalysed by bisphosphoglycerate/phosphoglycerate mutase: BPGM.
2,3-Bisphospho-D-glycerate => 2-Phospho-D-glycerate. 2,3-Bisphospho-D-glycerate + H2O <=> 2-Phospho-D-glycerate + Orthophosphate (R09532, EC 3.1.3.80). Catalysed by multiple inositol-polyphosphate phosphatase / 2,3-bisphosphoglycerate 3-phosphatase: MINPP1 (102256717).
Acetate => Acetyl-CoA. ATP + Acetate + CoA <=> AMP + Diphosphate + Acetyl-CoA (R00235, EC 6.2.1.1). Catalysed by acetyl-CoA synthetase: ACSS2 (102242928), ACSS1 (102244717).
Acetaldehyde <=> Acetate. Acetaldehyde + NAD+ + H2O <=> Acetate + NADH + H+ (R00710, EC 1.2.1.3). Catalysed by aldehyde dehydrogenase (NAD+): ALDH16A1 (102240788), ALDH1B1 (102251586), ALDH2 (102254132), ALDH3A2 (102259413); aldehyde dehydrogenase family 9 member A1: ALDH9A1 (102242624); aldehyde dehydrogenase family 7 member A1: ALDH7A1 (102247575).
Acetaldehyde <=> Acetate. Acetaldehyde + NADP+ + H2O <=> Acetate + NADPH + H+ (R00711, EC 1.2.1.5). Catalysed by aldehyde dehydrogenase (NAD(P)+): 102255064, ALDH3B1 (102255772), ALDH3A1 (102260012).
(S)-Lactate <=> Pyruvate. (S)-Lactate + NAD+ <=> Pyruvate + NADH + H+ (R00703, EC 1.1.1.27). Catalysed by L-lactate dehydrogenase: 102242477, LDHA (102247628), LDHC (102248312), 102248680, LDHB (102251133), LDHAL6B (102259229).
Ethanol <=> Acetaldehyde. Ethanol + NADP+ <=> Acetaldehyde + NADPH + H+ (R00746, EC 1.1.1.2). Catalysed by alcohol dehydrogenase (NADP+): AKR1A1 (102261432).
Ethanol <=> Acetaldehyde. Ethanol + NAD+ <=> Acetaldehyde + NADH + H+ (R00754, EC 1.1.1.1). Catalysed by S-(hydroxymethyl)glutathione dehydrogenase / alcohol dehydrogenase: ADH5 (102256132); alcohol dehydrogenase 1/7: ADH7 (102244558), 102254402, 102254985; alcohol dehydrogenase 6: ADH6 (102254104); alcohol dehydrogenase 4: 102247042, 102254689.
D-Glucose 1-phosphate <=> alpha-D-Glucose 6-phosphate (R00959, EC 5.4.2.2). Catalysed by phosphoglucomutase: PGM1 (102249673); phosphoglucomutase / phosphopentomutase: PGM2 (102257982).

[Compounds on the reference map, across all species]
Pyruvate; Acetyl-CoA; D-Glucose; Acetate; Oxaloacetate; Thiamin diphosphate; Phosphoenolpyruvate; Acetaldehyde; D-Fructose 6-phosphate; D-Glucose 1-phosphate; Glycerone phosphate; D-Glyceraldehyde 3-phosphate; (S)-Lactate; 3-Phospho-D-glycerate; beta-D-Glucose; 3-Phospho-D-glyceroyl phosphate; alpha-D-Glucose; D-Fructose 1,6-bisphosphate; Ethanol; 2-Phospho-D-glycerate; alpha-D-Glucose 6-phosphate; 2,3-Bisphospho-D-glycerate; beta-D-Glucose 6-phosphate; Salicin; 2-(alpha-Hydroxyethyl)thiamine diphosphate; Arbutin; Arbutin 6-phosphate; Salicin 6-phosphate; Enzyme N6-(lipoyl)lysine; Enzyme N6-(dihydrolipoyl)lysine; [Dihydrolipoyllysine-residue acetyltransferase] S-acetyldihydrolipoyllysine

[Modules complete in this genome]
Glycolysis, core module involving three-carbon compounds (M00002)
Gluconeogenesis, oxaloacetate => fructose-6P (M00003)
Glycolysis (Embden-Meyerhof pathway), glucose => pyruvate (M00001)
Pyruvate oxidation, pyruvate => acetyl-CoA (M00307)

[Related pathways]
Citrate cycle (TCA cycle); Pentose phosphate pathway; Starch and sucrose metabolism; Pyruvate metabolism; Propanoate metabolism
